Organism: Hordeum vulgare
Source: MapMan bin assignment (PLAZA 5.0)

Genes assigned to this bin (1):
- Horvu_MOREX_3H01G650800

MapMan bin: Coenzyme metabolism > tetrapyrrol biosynthesis > heme biosynthesis and modification > phytochromobilin synthase
Identifier: 7.12.5.3
Parent bin: Coenzyme metabolism > tetrapyrrol biosynthesis > heme biosynthesis and modification
